MapMan bin: Solute transport > carrier-mediated transport > APC superfamily > proton:urea symporter (DUR)
Species: Erigeron canadensis
Database: MapMan bin assignment (PLAZA 5.0)
Identifier: 24.2.3.7
Parent bin: Solute transport > carrier-mediated transport > APC superfamily

Genes assigned to this bin (1):
- ECA240G3397
